Organism: Amphilophus citrinellus. Proteins placed by automatic annotation (unreviewed entries).

Other members. Genes: ENSACIG00000001551.1 (A0A3Q0QUL2), ENSACIG00000018564.1 (A0A3Q0SLW8), ENSACIG00000021918.1 (A0A3Q0STN0)

Pathway: glycerol degradation via glycerol kinase pathway (polyol metabolism) in Amphilophus citrinellus.
